DTDP-L-rhamnose biosynthesis in Cribrihabitans marinus

Class: Carbohydrate biosynthesis. Proteins placed by automatic annotation (unreviewed entries).

Member: dTDP-4-dehydrorhamnose 3,5-epimerase (EC 5.1.3.13). Genes: SAMN05444007_11610 (A0A1H7E417)
  dTDP-4-dehydro-6-deoxy-alpha-D-glucose = dTDP-4-dehydro-beta-L-rhamnose [RHEA:16969]
Member: dTDP-4-dehydrorhamnose reductase (EC 1.1.1.133). Genes: SAMN05444007_1167 (A0A1H7DX52)
  dTDP-beta-L-rhamnose + NADP(+) = dTDP-4-dehydro-beta-L-rhamnose + NADPH + H(+) [RHEA:21796]
